One subsystem of Flavobacterium_frigidarium_S25_bc21__testmultiplegenomes.RAST.fbamodel (TheMEMOLab/SalmonMicrobialGenomeAtlas_SMGA), a genome-scale metabolic model of Flavobacterium frigidarium: 65 reactions and 46 genes.
The model file names no subsystems; reactions are grouped by the subsystem or pathway that their identifiers have in BiGG, VMH, KEGG or MetaCyc, so a group may be only a fragment of its pathway.

1. ATP:AMP phosphotransferase, EC 2.7.4.3
   ATP + AMP + H+ <=> 2 ADP  (cytosol_0)
   Genes: Flavobacterium_frigidarium_S25_bc21__testmultiplegenomes.RAST.CDS.1150

2. ATP:sulfate adenylyltransferase, EC 2.7.7.4
   ATP + Sulfate <=> PPi + APS  (cytosol_0)
   Genes: (Flavobacterium_frigidarium_S25_bc21__testmultiplegenomes.RAST.CDS.1232 or Flavobacterium_frigidarium_S25_bc21__testmultiplegenomes.RAST.CDS.1231) or Flavobacterium_frigidarium_S25_bc21__testmultiplegenomes.RAST.CDS.1229

3. XTP pyrophosphohydrolase, EC 3.6.1.-, 3.6.1.19, 3.6.1.66
   H2O + XTP => PPi + 2 H+ + XMP  (cytosol_0)
   Genes: Flavobacterium_frigidarium_S25_bc21__testmultiplegenomes.RAST.CDS.2628

4. Xanthosine-5'-phosphate:L-glutamine amido-ligase (AMP-forming), EC 6.3.5.2
   H2O + ATP + L-Glutamine + XMP => PPi + AMP + L-Glutamate + 3 H+ + GMP  (cytosol_0)
   Genes: Flavobacterium_frigidarium_S25_bc21__testmultiplegenomes.RAST.CDS.783 or Flavobacterium_frigidarium_S25_bc21__testmultiplegenomes.RAST.CDS.783

5. Guanosine 5'-monophosphate phosphohydrolase, EC 3.1.3.5
   H2O + GMP => Phosphate + Guanosine  (cytosol_0)
   Genes: Flavobacterium_frigidarium_S25_bc21__testmultiplegenomes.RAST.CDS.1275 or (Flavobacterium_frigidarium_S25_bc21__testmultiplegenomes.RAST.CDS.2869 or Flavobacterium_frigidarium_S25_bc21__testmultiplegenomes.RAST.CDS.2870) or Flavobacterium_frigidarium_S25_bc21__testmultiplegenomes.RAST.CDS.1431

6. guanosine phosphate alpha D ribosyltransferase, EC 2.4.2.1, 2.4.2.15
   Phosphate + Guanosine <=> Guanine + Ribose 1-phosphate  (cytosol_0)
   Genes: Flavobacterium_frigidarium_S25_bc21__testmultiplegenomes.RAST.CDS.3291 or Flavobacterium_frigidarium_S25_bc21__testmultiplegenomes.RAST.CDS.986

7. GMP diphosphate 5 phospho alpha D ribosyltransferase, EC 2.4.2.22, 2.4.2.7, 2.4.2.8
   PRPP + Guanine => PPi + H+ + GMP  (cytosol_0)
   Genes: Flavobacterium_frigidarium_S25_bc21__testmultiplegenomes.RAST.CDS.1151

8. ATP GMP phosphotransferase, EC 2.7.4.8
   ATP + H+ + GMP <=> ADP + GDP  (cytosol_0)
   Genes: Flavobacterium_frigidarium_S25_bc21__testmultiplegenomes.RAST.CDS.1821

9. Deoxyguanosine:orthophosphate ribosyltransferase, EC 2.4.2.1, 2.4.2.4
   Phosphate + Deoxyguanosine <=> Guanine + deoxyribose-1-phosphate  (cytosol_0)
   Genes: Flavobacterium_frigidarium_S25_bc21__testmultiplegenomes.RAST.CDS.986 or Flavobacterium_frigidarium_S25_bc21__testmultiplegenomes.RAST.CDS.3291

10. Deoxyadenosine:orthophosphate ribosyltransferase, EC 2.4.2.1
   Phosphate + Deoxyadenosine <=> Adenine + deoxyribose-1-phosphate  (cytosol_0)
   Genes: Flavobacterium_frigidarium_S25_bc21__testmultiplegenomes.RAST.CDS.986 or Flavobacterium_frigidarium_S25_bc21__testmultiplegenomes.RAST.CDS.3291

11. AMP diphosphate phospho D ribosyltransferase, EC 2.4.2.7, 2.4.2.8
   PRPP + Adenine => PPi + AMP + H+  (cytosol_0)
   Genes: Flavobacterium_frigidarium_S25_bc21__testmultiplegenomes.RAST.CDS.3051

12. Adenosine phosphate alpha D ribosyltransferase, EC 2.4.2.1
   Phosphate + Adenosine <=> Adenine + Ribose 1-phosphate  (cytosol_0)
   Genes: Flavobacterium_frigidarium_S25_bc21__testmultiplegenomes.RAST.CDS.3291 or Flavobacterium_frigidarium_S25_bc21__testmultiplegenomes.RAST.CDS.986

13. inosine phosphate alpha D ribosyltransferase, EC 2.4.2.1, 2.4.2.15
   Phosphate + Inosine <=> HYXN + Ribose 1-phosphate  (cytosol_0)
   Genes: Flavobacterium_frigidarium_S25_bc21__testmultiplegenomes.RAST.CDS.986 or Flavobacterium_frigidarium_S25_bc21__testmultiplegenomes.RAST.CDS.3291

14. IMP diphosphate phospho D ribosyltransferase, EC 2.4.2.8
   PRPP + HYXN => PPi + H+ + IMP  (cytosol_0)
   Genes: Flavobacterium_frigidarium_S25_bc21__testmultiplegenomes.RAST.CDS.1151

15. IMP:L-aspartate ligase (GDP-forming), EC 6.3.4.4
   GTP + L-Aspartate + IMP => Phosphate + GDP + 2 H+ + Adenylosuccinate  (cytosol_0)
   Genes: Flavobacterium_frigidarium_S25_bc21__testmultiplegenomes.RAST.CDS.2484

16. N6 1 2 dicarboxyethylAMP AMP lyase fumarate forming, EC 4.3.2.2
   Adenylosuccinate <=> AMP + Fumarate  (cytosol_0)
   Genes: Flavobacterium_frigidarium_S25_bc21__testmultiplegenomes.RAST.CDS.2569 or Flavobacterium_frigidarium_S25_bc21__testmultiplegenomes.RAST.CDS.2569

17. 1 5 Phosphoribosyl 5 amino 4 N succinocarboxamide imidazole AMP lyase, EC 4.3.2.2
   SAICAR <=> H+ + Fumarate + AICAR  (cytosol_0)
   Genes: Flavobacterium_frigidarium_S25_bc21__testmultiplegenomes.RAST.CDS.2569

18. 1 5 Phosphoribosyl 5 amino 4 imidazolecarboxamide pyrophosphate phosphoribosyltransferase, EC 2.4.2.7
   PPi + H+ + AICAR <=> PRPP + 5-Amino-4-imidazolecarboxyamide  (cytosol_0)
   Genes: Flavobacterium_frigidarium_S25_bc21__testmultiplegenomes.RAST.CDS.3051

19. 5 phosphoribosylamine diphosphate phospho alpha D ribosyltransferase glutamate amidating, EC 2.4.2.14
   H2O + L-Glutamine + PRPP => PPi + L-Glutamate + H+ + 5-Phosphoribosylamine  (cytosol_0)
   Genes: Flavobacterium_frigidarium_S25_bc21__testmultiplegenomes.RAST.CDS.1871

20. 5-Phospho-D-ribosylamine:glycine ligase (ADP-forming), EC 6.3.4.13
   ATP + Glycine + 5-Phosphoribosylamine => ADP + Phosphate + H+ + GAR  (cytosol_0)
   Genes: Flavobacterium_frigidarium_S25_bc21__testmultiplegenomes.RAST.CDS.1705

21. 10 Formyltetrahydrofolate 5 phosphoribosylglycinamide formyltransferase, EC 2.1.2.2
   10-Formyltetrahydrofolate + GAR <=> H+ + Tetrahydrofolate + N-Formyl-GAR  (cytosol_0)
   Genes: Flavobacterium_frigidarium_S25_bc21__testmultiplegenomes.RAST.CDS.1867

22. 10 Formyltetrahydrofolate 5 phosphoribosyl 5 amino 4 imidazolecarboxamide formyltransferase, EC 2.1.2.3
   10-Formyltetrahydrofolate + AICAR <=> Tetrahydrofolate + FAICAR  (cytosol_0)
   Genes: Flavobacterium_frigidarium_S25_bc21__testmultiplegenomes.RAST.CDS.1265

23. IMP 1,2-hydrolase (decyclizing), EC 2.1.2.3, 3.5.4.10
   H2O + IMP <=> FAICAR  (cytosol_0)
   Genes: Flavobacterium_frigidarium_S25_bc21__testmultiplegenomes.RAST.CDS.1265

24. 5 Phosphoribosylformylglycinamide L glutamine amido ligase ADP forming, EC 6.3.5.3
   H2O + ATP + L-Glutamine + N-Formyl-GAR => ADP + Phosphate + L-Glutamate + H+ + 5'-Phosphoribosylformylglycinamidine  (cytosol_0)
   Genes: Flavobacterium_frigidarium_S25_bc21__testmultiplegenomes.RAST.CDS.686 and Flavobacterium_frigidarium_S25_bc21__testmultiplegenomes.RAST.CDS.686

25. 2 Formamido N1 5 phosphoribosylacetamidine cyclo ligase ADP forming, EC 6.3.3.1
   ATP + 5'-Phosphoribosylformylglycinamidine => ADP + Phosphate + H+ + AIR  (cytosol_0)
   Genes: Flavobacterium_frigidarium_S25_bc21__testmultiplegenomes.RAST.CDS.795

26. 5 amino 1 5 phospho D ribosylimidazole carbon dioxide ligase ADP forming, EC 6.3.4.18
   ATP + H2CO3 + AIR => ADP + Phosphate + H+ + 5-phosphoribosyl-5-carboxyaminoimidazole  (cytosol_0)
   Genes: Flavobacterium_frigidarium_S25_bc21__testmultiplegenomes.RAST.CDS.1155

27. 5-carboxyamino-1-(5-phospho-D-ribosyl)imidazole carboxymutase, EC 5.4.99.18
   5-phosphoribosyl-5-carboxyaminoimidazole <=> 5'-Phosphoribosyl-4-carboxy-5-aminoimidazole  (cytosol_0)
   Genes: Flavobacterium_frigidarium_S25_bc21__testmultiplegenomes.RAST.CDS.1156

28. 1 5 Phosphoribosyl 5 amino 4 carboxyimidazole L aspartate ligase ADP forming, EC 6.3.2.6
   ATP + L-Aspartate + 5'-Phosphoribosyl-4-carboxy-5-aminoimidazole => ADP + Phosphate + H+ + SAICAR  (cytosol_0)
   Genes: Flavobacterium_frigidarium_S25_bc21__testmultiplegenomes.RAST.CDS.1405

29. Inosine 5'-monophosphate phosphohydrolase, EC 3.1.3.5, 3.1.3.99
   H2O + IMP => Phosphate + Inosine  (cytosol_0)
   Genes: Flavobacterium_frigidarium_S25_bc21__testmultiplegenomes.RAST.CDS.1275 or (Flavobacterium_frigidarium_S25_bc21__testmultiplegenomes.RAST.CDS.2870 or Flavobacterium_frigidarium_S25_bc21__testmultiplegenomes.RAST.CDS.2869) or Flavobacterium_frigidarium_S25_bc21__testmultiplegenomes.RAST.CDS.1431

30. IMP:NAD+ oxidoreductase, EC 1.1.1.205
   H2O + NAD + IMP <=> NADH + H+ + XMP  (cytosol_0)
   Genes: Flavobacterium_frigidarium_S25_bc21__testmultiplegenomes.RAST.CDS.2567

31. Xanthosine 5'-phosphate phosphohydrolase, EC 3.1.3.5
   H2O + XMP => Phosphate + Xanthosine  (cytosol_0)
   Genes: Flavobacterium_frigidarium_S25_bc21__testmultiplegenomes.RAST.CDS.1275 or (Flavobacterium_frigidarium_S25_bc21__testmultiplegenomes.RAST.CDS.2870 or Flavobacterium_frigidarium_S25_bc21__testmultiplegenomes.RAST.CDS.2869) or Flavobacterium_frigidarium_S25_bc21__testmultiplegenomes.RAST.CDS.1431

32. Xanthosine:orthophosphate ribosyltransferase, EC 2.4.2.-, 2.4.2.1
   Phosphate + Xanthosine <=> XAN + Ribose 1-phosphate  (cytosol_0)
   Genes: Flavobacterium_frigidarium_S25_bc21__testmultiplegenomes.RAST.CDS.986 or Flavobacterium_frigidarium_S25_bc21__testmultiplegenomes.RAST.CDS.3291

33. hypoxanthine NAD plus oxidoreductase, EC 1.17.1.4
   H2O + NAD + HYXN <=> NADH + H+ + XAN  (cytosol_0)
   Genes: Flavobacterium_frigidarium_S25_bc21__testmultiplegenomes.RAST.CDS.1416 or Flavobacterium_frigidarium_S25_bc21__testmultiplegenomes.RAST.CDS.1412

34. xanthine:NAD+ oxidoreductase, EC 1.1.1.204, 1.17.1.4
   H2O + NAD + XAN => NADH + H+ + Urate  (cytosol_0)
   Genes: Flavobacterium_frigidarium_S25_bc21__testmultiplegenomes.RAST.CDS.1416 or Flavobacterium_frigidarium_S25_bc21__testmultiplegenomes.RAST.CDS.1412

35. Deoxyinosine:orthophosphate ribosyltransferase, EC 2.4.2.1, 2.4.2.4
   Phosphate + Deoxyinosine <=> HYXN + deoxyribose-1-phosphate  (cytosol_0)
   Genes: Flavobacterium_frigidarium_S25_bc21__testmultiplegenomes.RAST.CDS.986 or Flavobacterium_frigidarium_S25_bc21__testmultiplegenomes.RAST.CDS.3291

36. guanosine 3 5 bisdiphosphate 3 diphosphohydrolase, EC 3.1.7.2
   H2O + Guanosine 3',5'-bis(diphosphate) => PPi + GDP  (cytosol_0)
   Genes: Flavobacterium_frigidarium_S25_bc21__testmultiplegenomes.RAST.CDS.2486

37. rxn04457
   5-Hydroxy-2-oxo-4-ureido-2,5-dihydro-1H-imidazole-5-carboxylate => CO2 + (R)-Allantoin  (cytosol_0)
   Genes: unknown gene

38. ATP GDP phosphotransferase, EC 2.7.4.6
   ATP + GDP <=> ADP + GTP  (cytosol_0)
   Genes: Flavobacterium_frigidarium_S25_bc21__testmultiplegenomes.RAST.CDS.772

39. Adenosine 5'-monophosphate phosphohydrolase, EC 3.1.3.5
   H2O + AMP => Phosphate + Adenosine  (cytosol_0)
   Genes: Flavobacterium_frigidarium_S25_bc21__testmultiplegenomes.RAST.CDS.1275 or (Flavobacterium_frigidarium_S25_bc21__testmultiplegenomes.RAST.CDS.2869 or Flavobacterium_frigidarium_S25_bc21__testmultiplegenomes.RAST.CDS.2870)

40. Adenosine aminohydrolase, EC 3.5.4.4
   H2O + H+ + Adenosine => NH3 + Inosine  (cytosol_0)
   Genes: Flavobacterium_frigidarium_S25_bc21__testmultiplegenomes.RAST.CDS.2854

41. ATP IDP phosphotransferase, EC 2.7.4.6
   ATP + IDP <=> ADP + ITP  (cytosol_0)
   Genes: Flavobacterium_frigidarium_S25_bc21__testmultiplegenomes.RAST.CDS.772

42. Inosine 5'-triphosphate pyrophosphohydrolase, EC 3.6.1.-, 3.6.1.19, 3.6.1.8
   H2O + ITP => PPi + 2 H+ + IMP  (cytosol_0)
   Genes: Flavobacterium_frigidarium_S25_bc21__testmultiplegenomes.RAST.CDS.2628

43. 2 Deoxyadenosine 5 diphosphate oxidized thioredoxin 2 oxidoreductase, EC 1.17.4.1
   ADP + trdrd => H2O + dADP + trdox  (cytosol_0)
   Genes: Flavobacterium_frigidarium_S25_bc21__testmultiplegenomes.RAST.CDS.2042 or Flavobacterium_frigidarium_S25_bc21__testmultiplegenomes.RAST.CDS.2043

44. ATP dAMP phosphotransferase, EC 2.7.4.11, 2.7.4.3
   ATP + H+ + dAMP <=> ADP + dADP  (cytosol_0)
   Genes: Flavobacterium_frigidarium_S25_bc21__testmultiplegenomes.RAST.CDS.1150

45. dATP pyruvate 2 O phosphotransferase, EC 2.7.1.40
   Pyruvate + dATP <=> Phosphoenolpyruvate + H+ + dADP  (cytosol_0)
   Genes: Flavobacterium_frigidarium_S25_bc21__testmultiplegenomes.RAST.CDS.1862

46. dGTP pyruvate 2 O phosphotransferase, EC 2.7.1.40
   Pyruvate + dGTP <=> Phosphoenolpyruvate + H+ + dGDP  (cytosol_0)
   Genes: Flavobacterium_frigidarium_S25_bc21__testmultiplegenomes.RAST.CDS.1862

47. ATP:(d)GMP phosphotransferase, EC 2.7.4.12, 2.7.4.8
   ATP + H+ + dGMP <=> ADP + dGDP  (cytosol_0)
   Genes: Flavobacterium_frigidarium_S25_bc21__testmultiplegenomes.RAST.CDS.1821

48. ATP dGDP phosphotransferase, EC 2.7.4.6
   ATP + dGDP <=> ADP + dGTP  (cytosol_0)
   Genes: Flavobacterium_frigidarium_S25_bc21__testmultiplegenomes.RAST.CDS.772

49. 2 Deoxyguanosine 5 triphosphate diphosphohydrolase, EC 3.6.1.-, 3.6.1.19
   H2O + dGTP => PPi + 2 H+ + dGMP  (cytosol_0)
   Genes: Flavobacterium_frigidarium_S25_bc21__testmultiplegenomes.RAST.CDS.2754

50. 2'-Deoxyguanosine 5'-monophosphate phosphohydrolase, EC 3.1.3.5
   H2O + dGMP => Phosphate + Deoxyguanosine  (cytosol_0)
   Genes: Flavobacterium_frigidarium_S25_bc21__testmultiplegenomes.RAST.CDS.1431 or Flavobacterium_frigidarium_S25_bc21__testmultiplegenomes.RAST.CDS.1275 or (Flavobacterium_frigidarium_S25_bc21__testmultiplegenomes.RAST.CDS.2869 or Flavobacterium_frigidarium_S25_bc21__testmultiplegenomes.RAST.CDS.2870)

51. ATP:deoxyguanosine 5'-phosphotransferase, EC 2.7.1.113
   ATP + Deoxyguanosine => ADP + H+ + dGMP  (cytosol_0)
   Genes: (Flavobacterium_frigidarium_S25_bc21__testmultiplegenomes.RAST.CDS.2216 or Flavobacterium_frigidarium_S25_bc21__testmultiplegenomes.RAST.CDS.1244) and (Flavobacterium_frigidarium_S25_bc21__testmultiplegenomes.RAST.CDS.1244 or Flavobacterium_frigidarium_S25_bc21__testmultiplegenomes.RAST.CDS.2216)

52. ATP dADP phosphotransferase, EC 2.7.4.6
   ATP + dADP <=> ADP + dATP  (cytosol_0)
   Genes: Flavobacterium_frigidarium_S25_bc21__testmultiplegenomes.RAST.CDS.772

53. GTP pyruvate 2 O phosphotransferase, EC 2.7.1.40
   Pyruvate + GTP => GDP + Phosphoenolpyruvate + H+  (cytosol_0)
   Genes: Flavobacterium_frigidarium_S25_bc21__testmultiplegenomes.RAST.CDS.1862

54. ATP GTP 3 diphosphotransferase, EC 2.7.6.5
   ATP + GTP => AMP + 2 H+ + Guanosine 5'-triphosphate,3'-diphosphate  (cytosol_0)
   Genes: Flavobacterium_frigidarium_S25_bc21__testmultiplegenomes.RAST.CDS.2486

55. ATP diphosphate lyase cyclizing 3 5 cyclic AMP forming, EC 4.6.1.1
   ATP => PPi + H+ + cAMP  (cytosol_0)
   Genes: Flavobacterium_frigidarium_S25_bc21__testmultiplegenomes.RAST.CDS.1585

56. Adenosine 3',5'-phosphate 5'-nucleotidohydrolase, EC 3.1.4.17, 3.1.4.53
   H2O + cAMP <=> AMP + H+  (cytosol_0)
   Genes: Flavobacterium_frigidarium_S25_bc21__testmultiplegenomes.RAST.CDS.1794 or Flavobacterium_frigidarium_S25_bc21__testmultiplegenomes.RAST.CDS.1793

57. GTP phosphohydrolase (vesicle-releasing), EC 3.6.1.15, 3.6.1.5, 3.6.5.1
   H2O + GTP => Phosphate + GDP + H+  (cytosol_0)
   Genes: Flavobacterium_frigidarium_S25_bc21__testmultiplegenomes.RAST.CDS.1213

58. GTP diphosphohydrolase diphosphate forming, EC 3.6.1.19, 3.6.1.8
   H2O + GTP => PPi + 2 H+ + GMP  (cytosol_0)
   Genes: Flavobacterium_frigidarium_S25_bc21__testmultiplegenomes.RAST.CDS.2754

59. 2 Deoxyguanosine 5 diphosphate oxidized thioredoxin 2 oxidoreductase, EC 1.17.4.1
   GDP + trdrd => H2O + dGDP + trdox  (cytosol_0)
   Genes: (Flavobacterium_frigidarium_S25_bc21__testmultiplegenomes.RAST.CDS.2051 or Flavobacterium_frigidarium_S25_bc21__testmultiplegenomes.RAST.CDS.571 or Flavobacterium_frigidarium_S25_bc21__testmultiplegenomes.RAST.CDS.2939 or Flavobacterium_frigidarium_S25_bc21__testmultiplegenomes.RAST.CDS.1435) or Flavobacterium_frigidarium_S25_bc21__testmultiplegenomes.RAST.CDS.2042 or Flavobacterium_frigidarium_S25_bc21__testmultiplegenomes.RAST.CDS.2043

60. ATP diphosphohydrolase diphosphate forming, EC 3.6.1.8
   H2O + ATP => PPi + AMP + 2 H+  (cytosol_0)
   Genes: Flavobacterium_frigidarium_S25_bc21__testmultiplegenomes.RAST.CDS.2754

61. ATP dIDP phosphotransferase, EC 2.7.4.6
   ATP + dIDP <=> ADP + dITP  (cytosol_0)
   Genes: Flavobacterium_frigidarium_S25_bc21__testmultiplegenomes.RAST.CDS.772

62. 2'-Deoxyinosine-5'-triphosphate pyrophosphohydrolase, EC 3.6.1.-, 3.6.1.19
   H2O + dITP => PPi + 2 H+ + dIMP  (cytosol_0)
   Genes: Flavobacterium_frigidarium_S25_bc21__testmultiplegenomes.RAST.CDS.2628

63. ATP:deoxyadenosine 5'-phosphotransferase, EC 2.7.1.76
   ATP + Deoxyadenosine => ADP + H+ + dAMP  (cytosol_0)
   Genes: (Flavobacterium_frigidarium_S25_bc21__testmultiplegenomes.RAST.CDS.2216 or Flavobacterium_frigidarium_S25_bc21__testmultiplegenomes.RAST.CDS.1244) and (Flavobacterium_frigidarium_S25_bc21__testmultiplegenomes.RAST.CDS.2216 or Flavobacterium_frigidarium_S25_bc21__testmultiplegenomes.RAST.CDS.1244)

64. 2'-Deoxyadenosine 5'-monophosphate phosphohydrolase, EC 3.1.3.5
   H2O + dAMP => Phosphate + Deoxyadenosine  (cytosol_0)
   Genes: (Flavobacterium_frigidarium_S25_bc21__testmultiplegenomes.RAST.CDS.2870 or Flavobacterium_frigidarium_S25_bc21__testmultiplegenomes.RAST.CDS.2869) or Flavobacterium_frigidarium_S25_bc21__testmultiplegenomes.RAST.CDS.1275 or Flavobacterium_frigidarium_S25_bc21__testmultiplegenomes.RAST.CDS.1431

65. Deoxyadenosine aminohydrolase, EC 3.5.4.4
   H2O + H+ + Deoxyadenosine => NH3 + Deoxyinosine  (cytosol_0)
   Genes: Flavobacterium_frigidarium_S25_bc21__testmultiplegenomes.RAST.CDS.2854

Subsystem: Purine metabolism